Organism: Proteiniclasticum ruminis. Proteins placed by automatic annotation (unreviewed entries).

Sub-pathway: glycine from L-serine
Step 1 of 1: glycine hydroxymethyltransferase (EC 2.1.2.1). Genes: glyA (SAMN04488695_101512, A0A1I4YC87)
  (6R)-5,10-methylene-5,6,7,8-tetrahydrofolate + glycine + H2O = (6S)-5,6,7,8-tetrahydrofolate + L-serine [RHEA:15481]

Pathway: glycine biosynthesis (amino-acid biosynthesis) in Proteiniclasticum ruminis.
